A KEGG organism pathway
Organism: Halomonas binhaiensis (Prokaryotes > Bacteria > other Gammaproteobacteria > Halomonas)
Projected from a reference pathway through KEGG orthologs, so not all of it need apply to this organism.

Reactions
sn-Glycerol 3-phosphate => 1-Acyl-sn-glycerol 3-phosphate. sn-Glycerol 3-phosphate + Acyl-CoA <=> 1-Acyl-sn-glycerol 3-phosphate + CoA (R00851, EC 2.3.1.15). Catalysed by glycerol-3-phosphate O-acyltransferase: plsB (E4T21_16075).
1-Acyl-sn-glycerol 3-phosphate => Phosphatidate. Phosphatidate + CoA <=> 1-Acyl-sn-glycerol 3-phosphate + Acyl-CoA (R02241, EC 2.3.1.51). Catalysed by 1-acyl-sn-glycerol-3-phosphate acyltransferase: E4T21_02060.
Glycerol => sn-Glycerol 3-phosphate. ATP + Glycerol <=> ADP + sn-Glycerol 3-phosphate (R00847, EC 2.7.1.30). Catalysed by glycerol kinase: glpK (E4T21_05025), glpK (E4T21_11495).
1,2-Diacyl-sn-glycerol => Phosphatidate. ATP + 1,2-Diacyl-sn-glycerol <=> ADP + Phosphatidate (R02240, EC 2.7.1.107). Catalysed by diacylglycerol kinase (ATP): E4T21_01675.
D-Glyceraldehyde <=> D-Glycerate. D-Glyceraldehyde + NAD+ + H2O <=> D-Glycerate + NADH + H+ (R01752, EC 1.2.1.3). Catalysed by aldehyde dehydrogenase (NAD+): E4T21_05150, E4T21_17460.
D-Glycerate => 2-Phospho-D-glycerate. D-Glycerate + ATP <=> 2-Phospho-D-glycerate + ADP (R08572, EC 2.7.1.165). Catalysed by glycerate 2-kinase: E4T21_00935, E4T21_01570.
Glycerol <=> D-Glyceraldehyde. Glycerol + NADP+ <=> D-Glyceraldehyde + NADPH + H+ (R01041, EC 1.1.1.2). Catalysed by alcohol dehydrogenase (NADP+): E4T21_10800.
Acyl-[acyl-carrier protein] => Acyl phosphate. Acyl-[acyl-carrier protein] + Orthophosphate <=> Acyl phosphate + Acyl-carrier protein (R12240, EC 2.3.1.274). Catalysed by phosphate acyltransferase: plsX (E4T21_07370).

This pathway is Glycerolipid metabolism - Halomonas binhaiensis.
KEGG pathway hbh00561
Class: Metabolism > Lipid metabolism
